Organism: Schrenkiella parvula
Source: MapMan bin assignment (PLAZA 5.0)

Genes assigned to this bin (1):
- Sp2g29730

MapMan bin: Protein homeostasis > autophagy > initiation complex > accessory component ATG101
Identifier: 19.3.1.4
Parent bin: Protein homeostasis > autophagy > initiation complex
